Siroheme biosynthesis in Pontibacter oryzae

Class: Porphyrin-containing compound metabolism. Proteins placed by automatic annotation (unreviewed entries).

Sub-pathway: sirohydrochlorin from precorrin-2
Step 1 of 1: precorrin-2 dehydrogenase (EC 1.3.1.76). Genes: D1627_16210 (A0A399RYH0)
  precorrin-2 + NAD(+) = sirohydrochlorin + NADH + 2 H(+) [RHEA:15613]
